Regulatory network of nutrient accumulation

Organism: Lolium perenne
Source: Plant Reactome R-LPR-9626305

Inferred computationally, by protein orthology, from the curated rice pathway; names of forms and residue numbers follow that pathway's proteins.

Parent pathway: Seed development
Contains the pathways:
- Starch biosynthesis

Steps (the source gives no order; links and order are inferred where one step's product is used by another):

Step 1. Synthesis of highly branched alpha-glucan
Inputs: a 1,4-alpha-D-glucan
Outputs: a 1,4-alpha-D-glucan
Takes place in: plastid stroma
Enzyme or catalyst: BE, 1,4-alpha-glucan branching enzyme activity (EC 2.4.1.18)
Where:
  a 1,4-alpha-D-glucan = (1->4)-alpha-D-glucan
  BE = any of KYUSg_chr7.310, LOC127319514
Followed by: step 4, step 2

Step 2. Synthesis of amylose
Inputs: ADP-alpha-D-glucose + a 1,4-alpha-D-glucan
Outputs: ADP + amylose
Takes place in: plastid stroma
Enzyme or catalyst: LOC127311452, alpha-1,4-glucan glucosyltransferase (NDP-glucose donor) activity (EC 2.4.1.242)
Where:
  ADP-alpha-D-glucose = ADP alpha-D-glucoside
Followed by: step 3

Step 3. Conversion of amylose to amylopectin
Inputs: amylose
Outputs: amylopectin
Takes place in: plastid stroma

Step 4. Synthesis of amylopectin
Inputs: a 1,4-alpha-D-glucan
Outputs: amylopectin
Takes place in: plastid stroma
Enzyme or catalyst: LOC127308547, isoamylase activity (EC 3.2.1.68)

Step 5. Conversion of Rab5a:GDP into Rab5a:GTP
Inputs: Rab5a:GDP [Golgi-associated vesicle] + GTP [cytosol]
Outputs: Rab5a:GTP [Golgi-associated vesicle] + GDP [cytosol]
Activators (+): GPA3-VPS9a complex [trans-Golgi network membrane]
Where:
  Rab5a:GDP = complex of KYUSg_contig_1790.375, GDP
  Rab5a:GTP = complex of KYUSg_contig_1790.375, GTP
  GPA3-VPS9a complex = complex of KYUSg_chr4.3303, Ghost homologue of VPS9a
Followed by: step 6

Step 6. Physical interaction of GPA3 with Rab5a via VPS9a
Inputs: GPA3-VPS9a complex [trans-Golgi network membrane] + Rab5a:GTP [Golgi-associated vesicle]
Outputs: GPA3-VPS9a-Rab5a:GTP [Golgi-associated vesicle]
Where:
  GPA3-VPS9a-Rab5a:GTP = complex of GPA3-VPS9a complex, Rab5a:GTP

Participating genes (sub-pathways included) (28): KYUSg_chr1.20114, KYUSg_chr1.20577, KYUSg_chr1.35740, KYUSg_chr2.25126, KYUSg_chr2.4637, KYUSg_chr2.46668, KYUSg_chr4.3303, KYUSg_chr5.20223, KYUSg_chr6.22350, KYUSg_chr6.7913, KYUSg_chr7.14270, KYUSg_chr7.21060, KYUSg_chr7.21337, KYUSg_chr7.310, KYUSg_chr7.32945, KYUSg_chr7.37665, KYUSg_chr7.914, KYUSg_contig_1790.375, LOC127292976, LOC127293177, LOC127300945, LOC127308547, LOC127311452, LOC127313723, LOC127315428, LOC127319514, LOC127327761, LOC127333286